A KEGG organism pathway
Organism: Lentibacter algarum (Prokaryotes > Bacteria > Alphaproteobacteria > Lentibacter)
Genes are placed on KEGG's reference pathway by orthology. The organism may not use every step.

[Reactions]
Chloroacetic acid => Glycolate. Chloroacetic acid + H2O <=> Glycolate + Hydrochloric acid (R05287, EC 3.8.1.2, 3.8.1.3). Catalysed by 2-haloacid dehalogenase: LentiSH36_01656; haloacetate dehalogenase: LentiSH36_01574.
2,4-Dichlorophenoxyacetate => 2,4-Dichlorophenol. 2,4-Dichlorophenoxyacetate + 2-Oxoglutarate + Oxygen <=> 2,4-Dichlorophenol + Glyoxylate + Succinate + CO2 (R05419, EC 1.14.11.-). Catalysed by 2,4-dichlorophenoxyacetate dioxygenase: LentiSH36_02494.
4-Chlorophenoxyacetate => 4-Chlorophenol. 4-Chlorophenoxyacetate + 2-Oxoglutarate + Oxygen <=> 4-Chlorophenol + Glyoxylate + Succinate + CO2 (R05493, EC 1.14.11.-). Catalysed by 2,4-dichlorophenoxyacetate dioxygenase: LentiSH36_02494.
4-Chlorocatechol => 5-Chloro-2-hydroxymuconic semialdehyde. 4-Chlorocatechol + Oxygen <=> 5-Chloro-2-hydroxymuconic semialdehyde (R05406, EC 1.13.11.2). Catalysed by catechol 2,3-dioxygenase: catE (LentiSH36_00642).

Name of this pathway: Chlorocyclohexane and chlorobenzene degradation - Lentibacter algarum
KEGG pathway lalg00361
Class: Metabolism > Xenobiotics biodegradation and metabolism
